Organism: Anthoceros agrestis
Source: MapMan bin assignment (PLAZA 5.0)

Genes assigned to this bin (2):
- AagrBONN_evm.TU.Sc2ySwM_228.146
- AagrBONN_evm.TU.Sc2ySwM_362.552

MapMan bin: Photosynthesis > photophosphorylation > photosystem II > assembly > assembly factor (LPA1)
Identifier: 1.1.1.3.1
Parent bin: Photosynthesis > photophosphorylation > photosystem II > assembly
